Pathway: Butanoate metabolism - Firmicutes bacterium ASF500
KEGG pathway fbs00650
Organism: Firmicutes bacterium ASF500 (Prokaryotes > Bacteria > other Bacillota > unclassified Bacillota)
Derived from the reference map by orthology, which does not show that the pathway is active here.
Only part of this genome's gene assignments is listed here.
Class: Metabolism > Carbohydrate metabolism

Reactions:
* Acetyl-CoA <=> Acetoacetyl-CoA. 2 Acetyl-CoA <=> CoA + Acetoacetyl-CoA (R00238, EC 2.3.1.9). Catalysed by acetyl-CoA C-acetyltransferase: thlA (N510_002248).
* Pyruvate => (S)-2-Acetolactate. (S)-2-Acetolactate + CO2 <=> 2 Pyruvate (R00226, EC 2.2.1.6). Catalysed by acetolactate synthase I/II/III large subunit: ilvB_1 (N510_002380), ilvB_2 (N510_002384); acetolactate synthase I/III small subunit: ilvH_1 (N510_002379), ilvH_2 (N510_002383).
* Pyruvate => Acetyl-CoA. 2 Reduced ferredoxin + Acetyl-CoA + CO2 + 2 H+ <=> 2 Oxidized ferredoxin + Pyruvate + CoA (R01196, EC 1.2.7.1). Catalysed by pyruvate-ferredoxin/flavodoxin oxidoreductase: N510_000606.
* Butanoyl-CoA <=> Butanoylphosphate. Butanoyl-CoA + Orthophosphate <=> CoA + Butanoylphosphate (R01174, EC 2.3.1.19). Catalysed by phosphate butyryltransferase: pta_2 (N510_002649).
* Butanoyl-CoA => Crotonoyl-CoA. Butanoyl-CoA + FAD <=> FADH2 + Crotonoyl-CoA (R01175, EC 1.3.8.1). Catalysed by butyryl-CoA dehydrogenase: bcd (N510_002771).
* Butanoic acid <=> Butanoylphosphate. ATP + Butanoic acid <=> ADP + Butanoylphosphate (R01688, EC 2.7.2.7). Catalysed by butyrate kinase: buk2 (N510_002650).
* Crotonoyl-CoA <=> (S)-3-Hydroxybutanoyl-CoA. (S)-3-Hydroxybutanoyl-CoA <=> Crotonoyl-CoA + H2O (R03026, EC 4.2.1.150). Catalysed by short-chain-enoyl-CoA hydratase: crt (N510_001519).
* (S)-3-Hydroxybutanoyl-CoA <=> Acetoacetyl-CoA. (S)-3-Hydroxybutanoyl-CoA + NADP+ <=> Acetoacetyl-CoA + NADPH + H+ (R01976, EC 1.1.1.157). Catalysed by 3-hydroxybutyryl-CoA dehydrogenase: mmgB_1 (N510_001498), hbd (N510_002773), mmgB_2 (N510_003299).
* 2-Hydroxyglutarate <=> 2-Hydroxyglutaryl-CoA. Acetyl-CoA + 2-Hydroxyglutarate <=> Acetate + 2-Hydroxyglutaryl-CoA (R04000, EC 2.8.3.12). Catalysed by glutaconate CoA-transferase, subunit A: gctA (N510_000918); glutaconate CoA-transferase, subunit B: gctB (N510_000917).
* Glutaconyl-1-CoA => Crotonoyl-CoA. Glutaconyl-1-CoA <=> Crotonoyl-CoA + CO2 (R03028, EC 7.2.4.5). Catalysed by glutaconyl-CoA decarboxylase subunit alpha: gcdA (N510_000916); carboxybiotin decarboxylase: gcdB_1 (N510_000269), gcdB_2 (N510_000909); glutaconyl-CoA/methylmalonyl-CoA decarboxylase subunit gamma: N510_000910, accB_1 (N510_000911).
